One subsystem of EMBL GEMs Coprobacter secundus 177, a genome-scale metabolic model of Coprobacter secundus 177: 16 reactions and 6 genes.
The model file names no subsystems; reactions are grouped by the subsystem or pathway that their identifiers have in BiGG, VMH, KEGG or MetaCyc, so a group may be only a fragment of its pathway.

- 2-Dehydro-D-gluconate [extracellular space] <-> 2-Dehydro-D-gluconate [periplasm]. Ketogluconate transport via diffusion  extracellular to periplasm, no gene assigned.
- 3-Methylbutanoic acid [extracellular space] <-> 3-Methylbutanoic acid [periplasm]. 3-methylbutanoic acid transport via diffusion (extracellular to periplasm), encoded by WP_044227565.1.
- Chromate [extracellular space] <-> Chromate [periplasm]. Cromate transport via diffusion (extracellular to periplasm), encoded by WP_044227565.1.
- Deoxyadenosine [extracellular space] <-> Deoxyadenosine [periplasm]. Deoxyadenosine transport via diffusion (extracellular to periplasm), no gene assigned.
- Deoxycytidine [extracellular space] <-> Deoxycytidine [periplasm]. Deoxycytidine transport via diffusion (extracellular to periplasm), no gene assigned.
- Deoxyuridine [extracellular space] <-> Deoxyuridine [periplasm]. Deoxyuridine transport via diffusion (extracellular to periplasm), no gene assigned.
- Fe-enterobactin [extracellular space] + H+ [periplasm] -> H+ [cytosol] + Fe-enterobactin [periplasm]. Fe-enterobactin transport via ton system (extracellular), no gene assigned.
- Guanine [extracellular space] <-> Guanine [periplasm]. Guanine transport via diffusion (extracellular to periplasm), encoded by WP_044227565.1.
- 4-Hydroxyphenylacetate [extracellular space] <-> 4-Hydroxyphenylacetate [periplasm]. 4-hydroxyphenylacetate transport via diffusion (extracellular to periplasm), no gene assigned.
- Inosine [extracellular space] <-> Inosine [periplasm]. Inosine transport via diffusion (extracellular to periplasm), no gene assigned.
- KDO(2)-lipid IV(A) [periplasm] -> KDO(2)-lipid IV(A) [extracellular space]. KDO(2)-lipid IV A transport via vector (periplasm to extracellular), no gene assigned.
- Toluene [extracellular space] <-> Toluene [periplasm]. Toluene  outer membrane porin transport, encoded by WP_044227565.1.
- Novobiocin [extracellular space] <-> Novobiocin [periplasm]. Novobiocin transport via diffusion (extracellular to periplasm), spontaneous (no gene).
- H+ [periplasm] + Novobiocin [periplasm] -> H+ [cytosol] + Novobiocin [extracellular space]. Novobiocin transport via TolC system, encoded by (WP_044224423.1 and WP_044228857.1 and WP_052431588.1) or (WP_044228857.1 and WP_044228860.1 and WP_052431588.1) or (WP_044228860.1 and WP_044229035.1 and WP_052431588.1).
- Rifampin [extracellular space] <-> Rifampin [periplasm]. Rifampin transport via diffusion (extracellular to periplasm), spontaneous (no gene).
- H+ [periplasm] + Rifampin [periplasm] -> H+ [cytosol] + Rifampin [extracellular space]. Rifampin transport via TolC system, encoded by (WP_044224423.1 and WP_044228857.1 and WP_052431588.1) or (WP_044228857.1 and WP_044228860.1 and WP_052431588.1) or (WP_044228860.1 and WP_044229035.1 and WP_052431588.1).

Subsystem: Transport, Outer Membrane